Organism: Prodigiosinella confusarubida. Proteins placed by automatic annotation (unreviewed entries).

Sub-pathway: UMP from uridine
Step 1 of 1: uridine/cytidine kinase (EC 2.7.1.48). Genes: udk (Ser39006_017885, A0A2I5TDE3)
  uridine + ATP = UMP + ADP + H(+) [RHEA:16825]
  cytidine + ATP = CMP + ADP + H(+) [RHEA:24674]

Sub-pathway: uracil from uridine (phosphorylase route)
Step 1 of 1: uridine phosphorylase (EC 2.4.2.3); pyrimidine-nucleoside phosphorylase (EC 2.4.2.2). Genes: Ser39006_001960 (A0A2I5TEL7)
  uridine + phosphate = alpha-D-ribose 1-phosphate + uracil [RHEA:24388]

Sub-pathway: UMP from uracil
Step 1 of 1: uracil phosphoribosyltransferase (EC 2.4.2.9). Genes: upp (Ser39006_018570, A0A2I5TAQ1)
  UMP + diphosphate = 5-phospho-alpha-D-ribose 1-diphosphate + uracil [RHEA:13017]

Pathway: UMP biosynthesis via salvage pathway (pyrimidine metabolism) in Prodigiosinella confusarubida.
